Protein biosynthesis > ribosome biogenesis > small ribosomal subunit (SSU) > SSU processome > pre-40S ribosomal subunit nuclear assembly > assembly factor (NOC4)
Cenchrus purpureus, MapMan bin assignment (PLAZA 5.0)

Identifier: 17.1.3.2.1.13
Parent bin: Protein biosynthesis > ribosome biogenesis > small ribosomal subunit (SSU) > SSU processome > pre-40S ribosomal subunit nuclear assembly

Genes assigned to this bin (2):
- GWHGAORA021686
- GWHGAORA062815
